Lipoprotein biosynthesis (diacylglyceryl transfer) in Sanguibacter gelidistatuariae

Class: Protein modification. Proteins placed by automatic annotation (unreviewed entries).

Member: phosphatidylglycerol--prolipoprotein diacylglyceryl transferase (EC 2.5.1.145). Genes: lgt (SAMN05216410_2978, A0A1G6SZG0), lgt (SAMN05216410_3073, A0A1G6TB06)
  L-cysteinyl-[prolipoprotein] + a 1,2-diacyl-sn-glycero-3-phospho-(1'-sn-glycerol) = an S-1,2-diacyl-sn-glyceryl-L-cysteinyl-[prolipoprotein] + sn-glycerol 1-phosphate + H(+) [RHEA:56712]
